# Naphthalene degradation - Raphidiopsis curvata
KEGG pathway rcs00626
Organism: Raphidiopsis curvata (Prokaryotes > Bacteria > Cyanobacteriota > Raphidiopsis)
Genes are placed on KEGG's reference pathway by orthology. The organism may not use every step.
Class: Metabolism > Xenobiotics biodegradation and metabolism

Reactions:
* 1-Hydroxymethylnaphthalene => 1-Naphthaldehyde. 1-Hydroxymethylnaphthalene + NAD+ <=> 1-Naphthaldehyde + NADH + H+ (R06917, EC 1.1.1.1). Catalysed by S-(hydroxymethyl)glutathione dehydrogenase / alcohol dehydrogenase: NIES932_28160; acetaldehyde dehydrogenase / alcohol dehydrogenase: NIES932_05620.
* (2-Naphthyl)methanol => 2-Naphthaldehyde. (2-Naphthyl)methanol + NAD+ <=> 2-Naphthaldehyde + NADH + H+ (R06927, EC 1.1.1.1). Catalysed by S-(hydroxymethyl)glutathione dehydrogenase / alcohol dehydrogenase: NIES932_28160; acetaldehyde dehydrogenase / alcohol dehydrogenase: NIES932_05620.
